Pyridoxal 5'-phosphate salvage in Phytopseudomonas flavescens

Class: Cofactor metabolism. Proteins placed by automatic annotation (unreviewed entries).

Sub-pathway: pyridoxal 5'-phosphate from pyridoxine 5'-phosphate
Step 1 of 1: pyridoxal 5'-phosphate synthase (EC 1.4.3.5). Genes: pdxH (FHR27_000203, A0A7Y9XHW4)
  pyridoxine 5'-phosphate + O2 = pyridoxal 5'-phosphate + H2O2 [RHEA:15149]
  pyridoxamine 5'-phosphate + O2 + H2O = pyridoxal 5'-phosphate + H2O2 + NH4(+) [RHEA:15817]
